Phenylalanine metabolism - Chryseobacterium oranimense
KEGG pathway cora00360
Organism: Chryseobacterium oranimense (Prokaryotes > Bacteria > Bacteroidota > Chryseobacterium)
Derived from the reference map by orthology, which does not show that the pathway is active here.
Class: Metabolism > Amino acid metabolism

[Phenylacetate degradation, phenylaxetate => acetyl-CoA/succinyl-CoA (module M00878, partly present)]
Step 1: Phenylacetic acid => Phenylacetyl-CoA. ATP + Phenylacetic acid + CoA <=> AMP + Diphosphate + Phenylacetyl-CoA (R02539, EC 6.2.1.30). Catalysed by phenylacetate-CoA ligase: N0B40_12850, N0B40_17430.
Step 2: Phenylacetyl-CoA => 2-(1,2-Epoxy-1,2-dihydrophenyl)acetyl-CoA. Phenylacetyl-CoA + Oxygen + NADPH + H+ <=> 2-(1,2-Epoxy-1,2-dihydrophenyl)acetyl-CoA + H2O + NADP+ (R09838, EC 1.14.13.149). Catalysed by ring-1,2-phenylacetyl-CoA epoxidase subunit PaaA: paaA (N0B40_12840); ring-1,2-phenylacetyl-CoA epoxidase subunit PaaB: paaB (N0B40_12830); ring-1,2-phenylacetyl-CoA epoxidase subunit PaaC: paaC (N0B40_12825); ring-1,2-phenylacetyl-CoA epoxidase subunit PaaD: paaJ (N0B40_12815); ring-1,2-phenylacetyl-CoA epoxidase subunit PaaE: N0B40_06815, N0B40_12845.
Step 3: 2-(1,2-Epoxy-1,2-dihydrophenyl)acetyl-CoA <=> 2-Oxepin-2(3H)-ylideneacetyl-CoA (R09837, EC 5.3.3.18). Catalysed by 2-(1,2-epoxy-1,2-dihydrophenyl)acetyl-CoA isomerase: N0B40_12810.
Step 4: 2-Oxepin-2(3H)-ylideneacetyl-CoA => 3-Oxo-5,6-dehydrosuberyl-CoA semialdehyde. 2-Oxepin-2(3H)-ylideneacetyl-CoA + H2O <=> 3-Oxo-5,6-dehydrosuberyl-CoA semialdehyde (R09836, EC 3.3.2.12). Catalysed by oxepin-CoA hydrolase / 3-oxo-5,6-dehydrosuberyl-CoA semialdehyde dehydrogenase: paaZ (N0B40_12775).
Step 5: 3-Oxo-5,6-dehydrosuberyl-CoA semialdehyde => 3-Oxo-5,6-dehydrosuberyl-CoA. 3-Oxo-5,6-dehydrosuberyl-CoA semialdehyde + NADP+ + H2O <=> 3-Oxo-5,6-dehydrosuberyl-CoA + NADPH + H+ (R09820, EC 1.2.1.91). Catalysed by oxepin-CoA hydrolase / 3-oxo-5,6-dehydrosuberyl-CoA semialdehyde dehydrogenase: paaZ.
Step 6: 3-Oxo-5,6-dehydrosuberyl-CoA => 5-Carboxy-2-pentenoyl-CoA. 3-Oxo-5,6-dehydrosuberyl-CoA + CoA <=> 5-Carboxy-2-pentenoyl-CoA + Acetyl-CoA (R09839, EC 2.3.1.223). Catalysed by 2-(1,2-epoxy-1,2-dihydrophenyl)acetyl-CoA isomerase: N0B40_12810.
Step 7: 5-Carboxy-2-pentenoyl-CoA => (3S)-3-Hydroxyadipyl-CoA. Reaction R06942. No gene is listed for this step.
Step 8: (3S)-3-Hydroxyadipyl-CoA => 3-Oxoadipyl-CoA. (3S)-3-Hydroxyadipyl-CoA + NAD+ <=> 3-Oxoadipyl-CoA + NADH + H+ (R06941, EC 1.1.1.157). Catalysed by 3-hydroxybutyryl-CoA dehydrogenase: N0B40_03590, N0B40_12805.
Step 9: 3-Oxoadipyl-CoA => Succinyl-CoA. Reaction R00829. No gene is listed for this step.

[Further reactions]
Phenylacetyl-CoA => Phenylacetic acid. Phenylacetyl-CoA + H2O <=> Phenylacetic acid + CoA (R09840, EC 3.1.2.-). Catalysed by acyl-CoA thioesterase: N0B40_12800.
Phenylpyruvate <=> L-Phenylalanine. L-Phenylalanine + 2-Oxoglutarate <=> Phenylpyruvate + L-Glutamate (R00694, EC 2.6.1.1, 2.6.1.9). Catalysed by aspartate aminotransferase: N0B40_05445, N0B40_07335, N0B40_19780; histidinol-phosphate aminotransferase: hisC (N0B40_06600).
Phenylpyruvate => 2-Hydroxyphenylacetate. Phenylpyruvate + Oxygen <=> 2-Hydroxyphenylacetate + CO2 (R01372, EC 1.13.11.27). Catalysed by 4-hydroxyphenylpyruvate dioxygenase: hppD (N0B40_10995).
L-Phenylalanine => 2-Phenylacetamide. L-Phenylalanine + Oxygen <=> 2-Phenylacetamide + CO2 (R00698, EC 1.11.1.21). Catalysed by catalase-peroxidase: katG (N0B40_19865).
